MapMan bin: Cell division > cell cycle organisation > sister chromatid separation > meiosis II spindle orientation > regulatory protein (JASON)
Species: Manihot esculenta
Database: MapMan bin assignment (MapMan store resource 540)
Identifier: 13.2.5.6.1
Parent bin: Cell division > cell cycle organisation > sister chromatid separation > meiosis II spindle orientation

Genes assigned to this bin (3):
- LOC110608528 (protein JASON)
- LOC110611139 (kinesin-related protein 4)
- LOC110621957 (protein JASON)
